Pathway: Other types of O-glycan biosynthesis - Agreia sp. COWG
KEGG pathway agx00514
Organism: Agreia sp. COWG (Prokaryotes > Bacteria > Actinomycetota > Agreia)
The steps and any description are KEGG's general ones. This genome's genes are matched to them by orthology.
Class: Metabolism > Glycan biosynthesis and metabolism

[Reactions]
- Dolichyl phosphate D-mannose + [Protein]-L-serine <=> Dolichyl phosphate + G13027 (R07620, EC 2.4.1.109). Catalysed by dolichyl-phosphate-mannose-protein mannosyltransferase: AGREI_2159.
